Ruegeria pomeroyi DSS-3: enzymatic reactions outside pathways, EC 3.9

Source: RPOM246200Cyc

Reactions:
- a [protein]-Nπ-phospho-L-histidine + H2O => a [protein]-L-histidine + phosphate (EC 3.9.1.3; RXN-17131)
   enzyme: histidine phosphatase family protein, encoded by SPO_RS02785, SPO_RS02045, SPO_RS09965, SPO_RS16735, SPO_RS02640
- a [protein]-Nτ-phospho-L-histidine + H2O => a [protein]-L-histidine + phosphate (EC 3.9.1.3; RXN-17132)
   enzyme: histidine phosphatase family protein, encoded by SPO_RS02640, SPO_RS02785, SPO_RS09965, SPO_RS02045, SPO_RS16735
- a [protein]-N-phospho-L-histidine + H2O => a [protein]-L-histidine + phosphate (EC 3.9.1.3; RXN-17133)
   enzyme: histidine phosphatase family protein, encoded by SPO_RS02785, SPO_RS09965, SPO_RS02045, SPO_RS16735, SPO_RS02640
